Lipoprotein biosynthesis (diacylglyceryl transfer) in Streptomyces tirandamycinicus

Class: Protein modification. Proteins placed by automatic annotation (unreviewed entries).

Member: phosphatidylglycerol--prolipoprotein diacylglyceryl transferase (EC 2.5.1.145). Genes: lgt (DDW44_03425, A0A2S1SNH3)
  L-cysteinyl-[prolipoprotein] + a 1,2-diacyl-sn-glycero-3-phospho-(1'-sn-glycerol) = an S-1,2-diacyl-sn-glyceryl-L-cysteinyl-[prolipoprotein] + sn-glycerol 1-phosphate + H(+) [RHEA:56712]
